# External stimuli response > pathogen > defense mechanisms > WRKY33-dependent plant immunity > transcription factor (WRKY33)

Organism: Asparagus officinalis
Source: MapMan bin assignment (PLAZA 5.0)

Genes assigned to this bin (1):
- evm.TU.AsparagusV1_07.686.V1.1

Identifier: 26.9.3.3.1
Parent bin: External stimuli response > pathogen > defense mechanisms > WRKY33-dependent plant immunity
